Chromatin organisation > DNA methylation > RNA-directed DNA methylation (RdDM) pathway > endoribonuclease (DCL3)
Arabidopsis thaliana, MapMan bin assignment (MapMan store resource 532)

Identifier: 12.5.1.7
Parent bin: Chromatin organisation > DNA methylation > RNA-directed DNA methylation (RdDM) pathway

Genes assigned to this bin (1):
- DCL3 (dicer-like 3)
